Lipid IV(A) biosynthesis in Pseudaminobacter salicylatoxidans

Class: Glycolipid biosynthesis. Proteins placed by automatic annotation (unreviewed entries).

Sub-pathway: lipid IV(A) from (3R)-3-hydroxytetradecanoyl-[acyl-carrier-protein] and UDP-N-acetyl-alpha-D-glucosamine
Step 1 of 6: acyl-[acyl-carrier-protein]--UDP-N-acetylglucosamine O-acyltransferase (EC 2.3.1.129). Genes: lpxA (C7441_102206, A0A316C7X0)
  a (3R)-hydroxyacyl-[ACP] + UDP-N-acetyl-alpha-D-glucosamine = a UDP-3-O-[(3R)-3-hydroxyacyl]-N-acetyl-alpha-D-glucosamine + holo-[ACP] [RHEA:67812]
Step 2 of 6: UDP-3-O-acyl-N-acetylglucosamine deacetylase (EC 3.5.1.108). Genes: lpxC (C7441_107101, A0A316C2T0)
  a UDP-3-O-[(3R)-3-hydroxyacyl]-N-acetyl-alpha-D-glucosamine + H2O = a UDP-3-O-[(3R)-3-hydroxyacyl]-alpha-D-glucosamine + acetate [RHEA:67816]
Step 6 of 6: tetraacyldisaccharide 4'-kinase (EC 2.7.1.130). Genes: lpxK (C7441_1187, A0A316BSY4)
  a lipid A disaccharide + ATP = a lipid IVA + ADP + H(+) [RHEA:67840]
